D4A2D8
Organism: Rattus norvegicus (translated from human by orthology)
Evidence: text mining, prediction, high-throughput screens or automatic expansion of pathway diagrams; not curated as such by hand
Identifier: D4A2D8

Text-mined or predicted regulation:
Transcription factors without a cited paper, each regulates transcription of D4A2D8: A0A8I5ZMQ8, Egr1, Ets1, Foxp1, Hnf4a, Tal1, Tfap2c [PAZAR, DoRothEA confidence D]; E2f4 [ARACNe-GTEx, PAZAR, DoRothEA confidence D]; Myc, Nrf1 [ENCODE-proximal]; Nr2c2 [JASPAR, ReMap, DoRothEA confidence C]